Organism: Zea mays CML333
Source: MaizeGDB_E2P2_CML333 E2P2 pathway table (computationally predicted pathway/genome database)

Reactions in order:
1. L-tryptophan + H+ => tryptamine + CO2 (EC 4.1.1.28, 4.1.1.105)
   no enzyme is linked to this step in the database
2. tryptamine + H2O + dioxygen => ammonium + (indol-3-yl)acetaldehyde + hydrogen peroxide (EC 1.4.3.4)
   no enzyme is linked to this step in the database
3. (indol-3-yl)acetaldehyde + dioxygen + H2O => H+ + (indol-3-yl)acetate + hydrogen peroxide (EC 1.2.3.7)
   enzyme: indole-3-acetaldehyde oxidase, encoded by Zm00026ab042600, Zm00026ab060290, Zm00026ab060330, Zm00026ab060360, Zm00026ab090770, Zm00026ab147830, Zm00026ab215550, Zm00026ab226590, Zm00026ab296780, Zm00026ab296790, Zm00026ab303720, Zm00026ab308100, Zm00026ab333220, Zm00026ab395920

Genes (14): Zm00026ab042600, Zm00026ab060290, Zm00026ab060330, Zm00026ab060360, Zm00026ab090770, Zm00026ab147830, Zm00026ab215550, Zm00026ab226590, Zm00026ab296780, Zm00026ab296790, Zm00026ab303720, Zm00026ab308100, Zm00026ab333220, Zm00026ab395920

This is the pathway L-tryptophan degradation VI (via tryptamine)

Identifier: PWY-3181
Pathway class: Alkaloid Biosynthesis; Nitrogen-Containing Secondary Compound Biosynthesis; L-tryptophan Degradation
Linked pathways: tryptamine -> tryptamine + secologanin <=> 3-α(S)-strictosidine + H2O
Evidence in the reference record: experimental
References: PMID 4036551

Summary (from the reference record of this pathway):
Tryptamine is an important molecule in eukaryotes. In mammals, tryptamine is an endogenous neuroactive metabolite of tryptophan, with behavioral, physiological and pharmacological effects [PMID 8098507]. In plants, tryptamine is a merging point of primary and secondary metabolism. Tryptamine, which is derived from tryptophan by the action of tryptophan decarboxylase, provides the indole unit of monoterpenoid-indole and derived alkaloids, many of which are psychoactive [PMID 8868227, 9490777]. Tryptophan decarboxylase has been cloned from Catharanthus roseus, and overexpressed in Nicotiana tabacum; it resulted in high tryptamine levels, and resistance to whitefly [PMID 12228625]. The pathway is widely spread in plants and fungi [PMID 8868227], but little information is available about tryptamine in bacterial metabolism. Mitoma and Udenfriend [PMID 14423022] have demonstrated that strains of Streptococcus faecalis possess tryptophan decarboxylase activity, transforming tryptophan to tryptamine. However, since their enzyme preparation also had tyrosine and phenylalanine decarboxylase activity, and taking into account the very high Km that enzyme had for tryptophan (13 mM), they were not sure whether tryptophan decarboxylation in that organism was a result of a distinct enzyme or an activity of aromatic L-amino acid decarboxylase (EC 4.1.1.28). Perley and Stowe [PMID 4960870] demonstrated production of tryptamine from tryptophan by Bacillus cereus strain KVT. The enzyme required pyridoxal phosphate as a cofactor, and had an optimum pH of 8.0. Buki et al [PMID 4036551] isolated and partially purified a tryptophan decarboxylase from another Bacillus strain. Nakazawa et al detected an aromatic L-amino acid decarboxylase in several bacterial species, which was highly active against tryptophan, forming tryptamine [PMID 4441405]. The highest activity was detected in several Micrococcus species. The carboxylase was produced constitutively, but was repressed by high concentrations of tryptamine. It has been suggested that the soil bacterium Azospirillum brasilense, which lives in association with the roots of grasses and cereals, possesses a pathway for the production of IAA from tryptophan via tryptamine [PMID 11129057]. The organism was able to convert tryptamine, which was added to the growth medium, to IAA, but no enzyme has been identified.
